EMBL GEMs Haematobacter massiliensis CCUG 47968: Carbohydrates and related molecules
Organism: Haematobacter massiliensis CCUG 47968
7 reactions and 3 genes.
The model file names no subsystems; reactions are grouped by the subsystem or pathway that their identifiers have in BiGG, VMH, KEGG or MetaCyc, so a group may be only a fragment of its pathway.

1. Aldehyde dehydrogenase  propanal  NAD (ALDD3)
   H2O + NAD+ + Propanal => 2 H+ + NADH + Propionate (n-C3:0)  (cytosol)
   Genes: WP_035710234.1

2. Aldehyde dehydrogenase  aminoacetaldehyde  NAD (ALDD31_1)
   H2O + NAD+ + Aminoacetaldehyde => Glycine + H+ + NADH  (cytosol)
   Genes: WP_035710234.1

3. Aldehyde dehydrogenase  hexanal  NAD (ALDD6), EC 1.2.1.3, 1.2.1.36, 1.2.1.48
   H2O + NAD+ + Hexanal => 2 H+ + Hexanoate (n-C6:0) + NADH  (cytosol)
   Genes: WP_035710234.1

4. FORAMD, EC 3.5.1.49
   H2O + Formamide => Formate + Ammonium  (cytosol)
   Genes: WP_035713114.1

5. Glyoxalate carboligase (GLXCBL), EC 4.1.1.47
   2 Glyoxylate + H+ => CO2 + 2 Hydroxy 3 oxopropanoate  (cytosol)

6. 2 hydroxy 3 oxopropionate reductase  NAD (HOXPRx), EC 1.1.1, 1.1.1.60
   (R)-Glycerate + NAD+ <=> H+ + NADH + 2 Hydroxy 3 oxopropanoate  (cytosol)
   Genes: WP_035713017.1

7. Methyl cis aconitase (MCA)
   2-Methylcitrate <=> Methylisocitrate  (cytosol)